# Cell cycle organisation > mitosis and meiosis > chromatin condensation > condensin II complex

Organism: Selaginella moellendorffii
Source: MapMan bin assignment (PLAZA 5.0)

Cell cycle organisation > mitosis and meiosis > chromatin condensation > condensin II complex > component CAP-D2B (1):
SMO144G0076

Cell cycle organisation > mitosis and meiosis > chromatin condensation > condensin II complex > component CAP-G2 (1):
SMO364G0657

Cell cycle organisation > mitosis and meiosis > chromatin condensation > condensin II complex > component CAP-H2 (1):
- SMO367G0335

Identifier: 13.3.1.3
Parent bin: Cell cycle organisation > mitosis and meiosis > chromatin condensation
Child terms with annotated genes: Cell cycle organisation > mitosis and meiosis > chromatin condensation > condensin II complex > component CAP-D2B (1); Cell cycle organisation > mitosis and meiosis > chromatin condensation > condensin II complex > component CAP-G2 (1); Cell cycle organisation > mitosis and meiosis > chromatin condensation > condensin II complex > component CAP-H2 (1)
